# Chromatin organisation > post-translational histone modification > histone acetylation > NuA4 histone acetyltransferase complex > module shared with NuA4/SWR1 complexes > recruitment factor component SWC4

Organism: Digitaria exilis
Source: MapMan bin assignment (PLAZA 5.0)

Genes assigned to this bin (2):
- Dexi3A01G0017710
- Dexi3B01G0018120

Identifier: 12.3.1.1.5.3
Parent bin: Chromatin organisation > post-translational histone modification > histone acetylation > NuA4 histone acetyltransferase complex > module shared with NuA4/SWR1 complexes
